1-deoxy-D-xylulose 5-phosphate biosynthesis in Ornithinimicrobium cerasi

Class: Metabolic intermediate biosynthesis. Proteins placed by automatic annotation (unreviewed entries).

Sub-pathway: 1-deoxy-D-xylulose 5-phosphate from D-glyceraldehyde 3-phosphate and pyruvate
Step 1 of 1: 1-deoxy-D-xylulose-5-phosphate synthase (EC 2.2.1.7). Genes: dxs (SAMN05421879_101152, A0A285VB78)
  D-glyceraldehyde 3-phosphate + pyruvate + H(+) = 1-deoxy-D-xylulose 5-phosphate + CO2 [RHEA:12605]
